L-kynurenine degradation in Desmospora activa DSM 45169

Class: Amino-acid degradation. Proteins placed by automatic annotation (unreviewed entries).

Sub-pathway: L-alanine and anthranilate from L-kynurenine
Step 1 of 1: kynureninase (EC 3.7.1.3). Genes: kynU (C8J48_1592, A0A2T4ZAT2)
  L-kynurenine + H2O = anthranilate + L-alanine + H(+) [RHEA:16813]
  3-hydroxy-L-kynurenine + H2O = 3-hydroxyanthranilate + L-alanine + H(+) [RHEA:25143]
